Organism: Brassica napus
Source: PlantRegMap
Method: promoter motif matches that lie in conserved elements or pass the FunTFBS conservation filter

Targets with a functional binding site (FunTFBS) (30):
BnaA03g24370D, BnaC07g46780D, BNAC05G44020D, BnaC05g04230D, BnaC02g09390D, BnaC04g10150D, BnaC05g50900D, BnaA04g28330D, BnaC07g21200D, BnaCnng08500D, BnaC07g50240D, BnaCnng29920D, BnaAnng26720D, BnaC06g27940D, BnaC06g03780D, BnaA09g19500D, BnaAnng35520D, BnaCnng39000D, BnaA01g23570D, BnaA05g03350D, BnaA04g21070D, BnaA03g54320D, BnaA03g04810D, BnaC06g24630D, BnaC09g42460D,
BnaC03g28980D, BnaAnng06300D, BnaC07g12880D, BnaA09g54460D, BnaC09g52340D

Regulon: BnaC04g00750D targets
